A KEGG organism pathway
Organism: Bifidobacterium dentium Bd1 (Prokaryotes > Bacteria > Actinomycetota > Bifidobacterium)
The steps and any description are KEGG's general ones. This genome's genes are matched to them by orthology.

[Genes]
  BDP_tRNA15: tRNA-Met [K14230]
  BDP_tRNA25: tRNA-Met [K14230]
  BDP_tRNA52: tRNA-Met [K14230]
  dnaK (BDP_2180): Chaperone protein DnaK [K04043]
  groEL (BDP_0772): groEL 60 kDa chaperonin GroEL [K04077; EC 5.6.1.7]

The pathway described above: Integrated stress response (ISR) signaling pathway - Bifidobacterium dentium Bd1
KEGG pathway bde04156
Class: Cellular Processes > Cell growth and death
